Valine, leucine and isoleucine degradation - Candidatus Bandiella numerosa
KEGG pathway bnu00280
Organism: Candidatus Bandiella numerosa (Prokaryotes > Bacteria > Alphaproteobacteria > Bandiella)
Projected from a reference pathway through KEGG orthologs, so not all of it need apply to this organism.
Class: Metabolism > Amino acid metabolism

Reactions
Enzyme N6-(dihydrolipoyl)lysine => Enzyme N6-(lipoyl)lysine. Enzyme N6-(dihydrolipoyl)lysine + NAD+ <=> Enzyme N6-(lipoyl)lysine + NADH + H+ (R07618, EC 1.8.1.4). Catalysed by dihydrolipoyl dehydrogenase: lpdA (N3Z17_00440), lpdA (N3Z17_00510).
Propanoyl-CoA => (S)-Methylmalonyl-CoA. ATP + Propanoyl-CoA + HCO3- <=> ADP + Orthophosphate + (S)-Methylmalonyl-CoA (R01859, EC 6.4.1.3). Catalysed by propionyl-CoA carboxylase alpha subunit: N3Z17_05980; propionyl-CoA carboxylase beta subunit: N3Z17_06730.
(S)-3-Hydroxyisobutyrate <=> (S)-Methylmalonate semialdehyde. (S)-3-Hydroxyisobutyrate + NAD+ <=> (S)-Methylmalonate semialdehyde + NADH + H+ (R05066, EC 1.1.1.31). Catalysed by 3-hydroxyisobutyrate dehydrogenase: mmsB (N3Z17_04165).
